Glycine biosynthesis in Mesobacillus foraminis

Class: Amino-acid biosynthesis. Proteins placed by automatic annotation (unreviewed entries).

Sub-pathway: glycine from L-serine
Step 1 of 1: glycine hydroxymethyltransferase (EC 2.1.2.1). Genes: glyA (EV146_108162, A0A4R2BDZ8)
  (6R)-5,10-methylene-5,6,7,8-tetrahydrofolate + glycine + H2O = (6S)-5,6,7,8-tetrahydrofolate + L-serine [RHEA:15481]
